L-isoleucine biosynthesis in Cellulomonas persica

Class: Amino-acid biosynthesis. Proteins placed by automatic annotation (unreviewed entries).

Sub-pathway: 2-oxobutanoate from pyruvate
Step 1 of 3: (R)-citramalate synthase (EC 2.3.3.21). Genes: cimA (CPE01_03190, A0A510UQ43)
  pyruvate + acetyl-CoA + H2O = (3R)-citramalate + CoA + H(+) [RHEA:19045]

Sub-pathway: L-isoleucine from 2-oxobutanoate
Step 1 of 4: acetolactate synthase (EC 2.2.1.6). Genes: ilvB (CPE01_03260, A0A510UPK1), ilvH (CPE01_03250, A0A510UPK2)
  2 pyruvate + H(+) = (2S)-2-acetolactate + CO2 [RHEA:25249]
Step 2 of 4: ketol-acid reductoisomerase (NADP(+)) (EC 1.1.1.86); ketol-acid reductoisomerase [NAD(P)(+)] (EC 1.1.1.383). Genes: ilvC (CPE01_03240, A0A510UT14)
  (2R)-2,3-dihydroxy-3-methylbutanoate + NADP(+) = (2S)-2-acetolactate + NADPH + H(+) [RHEA:22068]
  (2R,3R)-2,3-dihydroxy-3-methylpentanoate + NADP(+) = (S)-2-ethyl-2-hydroxy-3-oxobutanoate + NADPH + H(+) [RHEA:13493]
Step 3 of 4: dihydroxy-acid dehydratase (EC 4.2.1.9). Genes: ilvD (CPE01_03360, A0A510UPL1), ilvD (CPE01_03320, A0A510UPW0)
  (2R)-2,3-dihydroxy-3-methylbutanoate = 3-methyl-2-oxobutanoate + H2O [RHEA:24809]
  (2R,3R)-2,3-dihydroxy-3-methylpentanoate = (S)-3-methyl-2-oxopentanoate + H2O [RHEA:27694]
Step 4 of 4: branched-chain-amino-acid transaminase (EC 2.6.1.42). Genes: ilvE (CPE01_03210, A0A510UPK4)
  L-isoleucine + 2-oxoglutarate = (S)-3-methyl-2-oxopentanoate + L-glutamate [RHEA:24801]
  L-leucine + 2-oxoglutarate = 4-methyl-2-oxopentanoate + L-glutamate [RHEA:18321]
  L-valine + 2-oxoglutarate = 3-methyl-2-oxobutanoate + L-glutamate [RHEA:24813]
